# Valine, leucine and isoleucine degradation - Fusarium keratoplasticum
KEGG pathway fkr00280
Organism: Fusarium keratoplasticum (Eukaryotes > Fungi > Ascomycetes > Sordariomycetes)
Genes are placed on KEGG's reference pathway by orthology. The organism may not use every step.
Class: Metabolism > Amino acid metabolism

## Leucine degradation, leucine => acetoacetate + acetyl-CoA (module M00036, complete in this genome)
1. L-Leucine <=> 4-Methyl-2-oxopentanoate. L-Leucine + 2-Oxoglutarate <=> 4-Methyl-2-oxopentanoate + L-Glutamate (R01090, EC 2.6.1.42). Catalysed by branched-chain amino acid aminotransferase: NCS57_00174900, NCS57_00205300, NCS57_00291200, NCS57_00329700, NCS57_00813200, NCS57_00930400, NCS57_00932400, NCS57_00937700, NCS57_01078100, NCS57_01221400.
2. 4-Methyl-2-oxopentanoate + Enzyme N6-(lipoyl)lysine => [Dihydrolipoyllysine-residue (2-methylpropanoyl)transferase] S-(3-methylbutanoyl)dihydrolipoyllysine. 4-Methyl-2-oxopentanoate + Thiamin diphosphate <=> 3-Methyl-1-hydroxybutyl-ThPP + CO2 (R07601, EC 1.2.4.4). Catalysed by 2-oxoisovalerate dehydrogenase E1 component subunit alpha: NCS57_00302400, NCS57_00983700, NCS57_01087900; 2-oxoisovalerate dehydrogenase E1 component subunit beta: NCS57_00394800, NCS57_00983800. Then: 3-Methyl-1-hydroxybutyl-ThPP + Enzyme N6-(lipoyl)lysine <=> [Dihydrolipoyllysine-residue (2-methylpropanoyl)transferase] S-(3-methylbutanoyl)dihydrolipoyllysine + Thiamin diphosphate (R07602, EC 1.2.4.4). Catalysed by 2-oxoisovalerate dehydrogenase E1 component subunit alpha: NCS57_00302400, NCS57_00983700, NCS57_01087900; 2-oxoisovalerate dehydrogenase E1 component subunit beta: NCS57_00394800, NCS57_00983800.
3. [Dihydrolipoyllysine-residue (2-methylpropanoyl)transferase] S-(3-methylbutanoyl)dihydrolipoyllysine => 3-Methylbutanoyl-CoA + Enzyme N6-(dihydrolipoyl)lysine. 3-Methylbutanoyl-CoA + Enzyme N6-(dihydrolipoyl)lysine <=> CoA + [Dihydrolipoyllysine-residue (2-methylpropanoyl)transferase] S-(3-methylbutanoyl)dihydrolipoyllysine (R04097, EC 2.3.1.168). Catalysed by 2-oxoisovalerate dehydrogenase E2 component (dihydrolipoyl transacylase): NCS57_00081700, NCS57_00983600.
4. Enzyme N6-(dihydrolipoyl)lysine => Enzyme N6-(lipoyl)lysine. Enzyme N6-(dihydrolipoyl)lysine + NAD+ <=> Enzyme N6-(lipoyl)lysine + NADH + H+ (R07618, EC 1.8.1.4). Catalysed by dihydrolipoyl dehydrogenase: NCS57_00549800.
5. From the product of step 3: 3-Methylbutanoyl-CoA => 3-Methylcrotonyl-CoA. 3-Methylbutanoyl-CoA + FAD <=> 3-Methylcrotonyl-CoA + FADH2 (R04095, EC 1.3.8.4, 1.3.8.7). Catalysed by acyl-CoA dehydrogenase: NCS57_00683800, NCS57_01096100, NCS57_01152000; isovaleryl-CoA dehydrogenase: NCS57_00405700.
6. 3-Methylcrotonyl-CoA => 3-Methylglutaconyl-CoA. ATP + 3-Methylcrotonyl-CoA + HCO3- <=> ADP + Orthophosphate + 3-Methylglutaconyl-CoA (R04138, EC 6.4.1.4). Catalysed by 3-methylcrotonyl-CoA carboxylase alpha subunit: NCS57_00421200; 3-methylcrotonyl-CoA carboxylase beta subunit: NCS57_00405800.
7. 3-Methylglutaconyl-CoA <=> (S)-3-Hydroxy-3-methylglutaryl-CoA. (S)-3-Hydroxy-3-methylglutaryl-CoA <=> 3-Methylglutaconyl-CoA + H2O (R02085, EC 4.2.1.18). Catalysed by methylglutaconyl-CoA hydratase: NCS57_00338400, NCS57_00582300.
8. (S)-3-Hydroxy-3-methylglutaryl-CoA => Acetoacetate. (S)-3-Hydroxy-3-methylglutaryl-CoA <=> Acetyl-CoA + Acetoacetate (R01360, EC 4.1.3.4). Catalysed by hydroxymethylglutaryl-CoA lyase: NCS57_00126400, NCS57_00312600.

## Further reactions
- 3-Methyl-2-oxobutanoic acid + Thiamin diphosphate => 2-Methyl-1-hydroxypropyl-ThPP. 3-Methyl-2-oxobutanoic acid + Thiamin diphosphate <=> 2-Methyl-1-hydroxypropyl-ThPP + CO2 (R07599, EC 1.2.4.4). Catalysed by 2-oxoisovalerate dehydrogenase E1 component subunit alpha: NCS57_00302400, NCS57_00983700, NCS57_01087900; 2-oxoisovalerate dehydrogenase E1 component subunit beta: NCS57_00394800, NCS57_00983800.
- 2-Methyl-1-hydroxypropyl-ThPP + Enzyme N6-(lipoyl)lysine <=> [Dihydrolipoyllysine-residue (2-methylpropanoyl)transferase] S-(2-methylpropanoyl)dihydrolipoyllysine + Thiamin diphosphate (R07600, EC 1.2.4.4). Catalysed by 2-oxoisovalerate dehydrogenase E1 component subunit alpha: NCS57_00302400, NCS57_00983700, NCS57_01087900; 2-oxoisovalerate dehydrogenase E1 component subunit beta: NCS57_00394800, NCS57_00983800.
- (S)-3-Methyl-2-oxopentanoic acid + Thiamin diphosphate => 2-Methyl-1-hydroxybutyl-ThPP. (S)-3-Methyl-2-oxopentanoic acid + Thiamin diphosphate <=> 2-Methyl-1-hydroxybutyl-ThPP + CO2 (R07603, EC 1.2.4.4). Catalysed by 2-oxoisovalerate dehydrogenase E1 component subunit alpha: NCS57_00302400, NCS57_00983700, NCS57_01087900; 2-oxoisovalerate dehydrogenase E1 component subunit beta: NCS57_00394800, NCS57_00983800.
- Enzyme N6-(lipoyl)lysine + 2-Methyl-1-hydroxybutyl-ThPP => [Dihydrolipoyllysine-residue (2-methylpropanoyl)transferase] S-(2-methylbutanoyl)dihydrolipoyllysine + Thiamin diphosphate. 2-Methyl-1-hydroxybutyl-ThPP + Enzyme N6-(lipoyl)lysine <=> [Dihydrolipoyllysine-residue (2-methylpropanoyl)transferase] S-(2-methylbutanoyl)dihydrolipoyllysine + Thiamin diphosphate (R07604, EC 1.2.4.4). Catalysed by 2-oxoisovalerate dehydrogenase E1 component subunit alpha: NCS57_00302400, NCS57_00983700, NCS57_01087900; 2-oxoisovalerate dehydrogenase E1 component subunit beta: NCS57_00394800, NCS57_00983800.
- [Dihydrolipoyllysine-residue (2-methylpropanoyl)transferase] S-(2-methylbutanoyl)dihydrolipoyllysine => (S)-2-Methylbutanoyl-CoA + Enzyme N6-(dihydrolipoyl)lysine. (S)-2-Methylbutanoyl-CoA + Enzyme N6-(dihydrolipoyl)lysine <=> CoA + [Dihydrolipoyllysine-residue (2-methylpropanoyl)transferase] S-(2-methylbutanoyl)dihydrolipoyllysine (R03174, EC 2.3.1.168). Catalysed by 2-oxoisovalerate dehydrogenase E2 component (dihydrolipoyl transacylase): NCS57_00081700, NCS57_00983600.
- (S)-2-Methylbutanoyl-CoA => 2-Methylbut-2-enoyl-CoA. (S)-2-Methylbutanoyl-CoA + Acceptor <=> 2-Methylbut-2-enoyl-CoA + Reduced acceptor (R03172, EC 1.3.8.5, 1.3.8.7). Catalysed by acyl-CoA dehydrogenase: NCS57_00683800, NCS57_01096100, NCS57_01152000; short-chain 2-methylacyl-CoA dehydrogenase: NCS57_00226200.
- 2-Methylbut-2-enoyl-CoA => (2S,3S)-3-Hydroxy-2-methylbutanoyl-CoA. (2S,3S)-3-Hydroxy-2-methylbutanoyl-CoA <=> 2-Methylbut-2-enoyl-CoA + H2O (R04204, EC 4.2.1.17). Catalysed by enoyl-CoA hydratase: NCS57_00485300, NCS57_00621700, NCS57_01415900.
- (2S,3S)-3-Hydroxy-2-methylbutanoyl-CoA <=> 2-Methylacetoacetyl-CoA. (2S,3S)-3-Hydroxy-2-methylbutanoyl-CoA + NAD+ <=> 2-Methylacetoacetyl-CoA + NADH + H+ (R04203, EC 1.1.1.35). Catalysed by 3-hydroxyacyl-CoA dehydrogenase: NCS57_01257600.
- 2-Methylacetoacetyl-CoA => Propanoyl-CoA + Acetyl-CoA. Propanoyl-CoA + Acetyl-CoA <=> CoA + 2-Methylacetoacetyl-CoA (R00927, EC 2.3.1.16). Catalysed by acetyl-CoA acyltransferase 1: NCS57_00218000, NCS57_00290400, NCS57_00367900, NCS57_00789100, NCS57_00841200.
- Acetyl-CoA <=> Acetoacetyl-CoA. 2 Acetyl-CoA <=> CoA + Acetoacetyl-CoA (R00238, EC 2.3.1.16, 2.3.1.9). Catalysed by acetyl-CoA C-acetyltransferase: NCS57_00167400, NCS57_00246500; acetyl-CoA acyltransferase 1: NCS57_00218000, NCS57_00290400, NCS57_00367900, NCS57_00789100, NCS57_00841200.
- Acetyl-CoA + Acetoacetyl-CoA => (S)-3-Hydroxy-3-methylglutaryl-CoA. (S)-3-Hydroxy-3-methylglutaryl-CoA + CoA <=> Acetyl-CoA + H2O + Acetoacetyl-CoA (R01978, EC 2.3.3.10). Catalysed by hydroxymethylglutaryl-CoA synthase: NCS57_00299900, NCS57_00971200.
- [Dihydrolipoyllysine-residue (2-methylpropanoyl)transferase] S-(2-methylpropanoyl)dihydrolipoyllysine => 2-Methylpropanoyl-CoA + Enzyme N6-(dihydrolipoyl)lysine. 2-Methylpropanoyl-CoA + Enzyme N6-(dihydrolipoyl)lysine <=> CoA + [Dihydrolipoyllysine-residue (2-methylpropanoyl)transferase] S-(2-methylpropanoyl)dihydrolipoyllysine (R02662, EC 2.3.1.168). Catalysed by 2-oxoisovalerate dehydrogenase E2 component (dihydrolipoyl transacylase): NCS57_00081700, NCS57_00983600.
- 2-Methylpropanoyl-CoA => 2-Methylprop-2-enoyl-CoA. 2-Methylpropanoyl-CoA + Acceptor <=> 2-Methylprop-2-enoyl-CoA + Reduced acceptor (R02661, EC 1.3.8.5, 1.3.8.7). Catalysed by acyl-CoA dehydrogenase: NCS57_00683800, NCS57_01096100, NCS57_01152000; short-chain 2-methylacyl-CoA dehydrogenase: NCS57_00226200.
- 2-Methylprop-2-enoyl-CoA => (S)-3-Hydroxyisobutyryl-CoA. 2-Methylprop-2-enoyl-CoA + H2O <=> (S)-3-Hydroxyisobutyryl-CoA (R04224, EC 4.2.1.17). Catalysed by enoyl-CoA hydratase: NCS57_00485300, NCS57_00621700, NCS57_01415900.
- (S)-3-Hydroxyisobutyryl-CoA => (S)-3-Hydroxyisobutyrate. (S)-3-Hydroxyisobutyryl-CoA + H2O <=> CoA + (S)-3-Hydroxyisobutyrate (R05064, EC 3.1.2.4). Catalysed by 3-hydroxyisobutyryl-CoA hydrolase: NCS57_01141100.
- (S)-3-Hydroxyisobutyrate <=> (S)-Methylmalonate semialdehyde. (S)-3-Hydroxyisobutyrate + NAD+ <=> (S)-Methylmalonate semialdehyde + NADH + H+ (R05066, EC 1.1.1.31). Catalysed by 3-hydroxyisobutyrate dehydrogenase: NCS57_01390800; 3-hydroxyisobutyrate/3-hydroxypropionate dehydrogenase: NCS57_00227500, NCS57_00790000, NCS57_00941000, NCS57_01277400, NCS57_01277900, NCS57_01285100, NCS57_01418500.
- (S)-Methylmalonate semialdehyde => Methylmalonate. (S)-Methylmalonate semialdehyde + NAD+ + H2O <=> Methylmalonate + NADH + H+ (R03869, EC 1.2.1.3). Catalysed by aldehyde dehydrogenase (NAD+): NCS57_00129000, NCS57_00164600, NCS57_00360000, NCS57_00517000, NCS57_00517700, NCS57_00669600, NCS57_00758600, NCS57_00793400, NCS57_00806100, NCS57_00829700, NCS57_00848600, NCS57_00907400, NCS57_01068000, NCS57_01223600, NCS57_01254900, NCS57_01430900, NCS57_01467000, NCS57_01488100.
- Methylmalonate => (R)-Methylmalonyl-CoA. Methylmalonate + CoA + ATP <=> (R)-Methylmalonyl-CoA + AMP + Diphosphate (R03383, EC 6.2.1.-). Catalysed by malonyl-CoA/methylmalonyl-CoA synthetase: NCS57_00160200.
- 3-Methylcrotonyl-CoA <=> 3-Hydroxyisovaleryl-CoA. 3-Hydroxyisovaleryl-CoA <=> 3-Methylcrotonyl-CoA + H2O (R04137, EC 4.2.1.17). Catalysed by enoyl-CoA hydratase: NCS57_00485300, NCS57_00621700, NCS57_01415900.
- Acetoacetate => Acetoacetyl-CoA. ATP + Acetoacetate + CoA <=> AMP + Diphosphate + Acetoacetyl-CoA (R01357, EC 6.2.1.16). Catalysed by acetoacetyl-CoA synthetase: NCS57_00873700, NCS57_01143900, NCS57_01453800, NCS57_01469900.
- L-Valine <=> 3-Methyl-2-oxobutanoic acid. L-Valine + 2-Oxoglutarate <=> 3-Methyl-2-oxobutanoic acid + L-Glutamate (R01214, EC 2.6.1.42). Catalysed by branched-chain amino acid aminotransferase: NCS57_00174900, NCS57_00205300, NCS57_00291200, NCS57_00329700, NCS57_00813200, NCS57_00930400, NCS57_00932400, NCS57_00937700, NCS57_01078100, NCS57_01221400.
- 2-Methyl-3-oxopropanoate => Propanoyl-CoA. 2-Methyl-3-oxopropanoate + CoA + NAD+ <=> Propanoyl-CoA + CO2 + NADH + H+ (R00922, EC 1.2.1.27). Catalysed by malonate-semialdehyde dehydrogenase (acetylating) / methylmalonate-semialdehyde dehydrogenase: NCS57_00100000, NCS57_00794500, NCS57_01088600, NCS57_01473600.
- L-Isoleucine <=> (S)-3-Methyl-2-oxopentanoic acid. L-Isoleucine + 2-Oxoglutarate <=> (S)-3-Methyl-2-oxopentanoic acid + L-Glutamate (R02199, EC 2.6.1.42). Catalysed by branched-chain amino acid aminotransferase: NCS57_00174900, NCS57_00205300, NCS57_00291200, NCS57_00329700, NCS57_00813200, NCS57_00930400, NCS57_00932400, NCS57_00937700, NCS57_01078100, NCS57_01221400.
- L-3-Aminoisobutanoate <=> (S)-Methylmalonate semialdehyde. L-3-Aminoisobutanoate + 2-Oxoglutarate <=> (S)-Methylmalonate semialdehyde + L-Glutamate (R04188, EC 2.6.1.22). Catalysed by 4-aminobutyrate aminotransferase / (S)-3-amino-2-methylpropionate transaminase: NCS57_00616600, NCS57_00952900, NCS57_01029100.

## Other genes on the map
- NCS57_00556200: Succinyl-CoA:3-ketoacid-coenzyme
- NCS57_00789800: Succinyl-CoA:3-ketoacid-coenzyme
- NCS57_01275800: Succinyl-CoA:3-ketoacid-coenzyme

## Modules complete in this genome
- Leucine degradation, leucine => acetoacetate + acetyl-CoA (M00036)
